Regulation of HSF1-mediated heat shock response

Organism: Plasmodium falciparum
Source: Reactome R-PFA-3371453; GO: regulation of cellular response to heat (GO:1900034)

Inferred computationally, by protein orthology, from the curated human pathway; names of forms and residue numbers follow that pathway's proteins.

PMID: 7623826

Part of: Cellular response to heat stress

Steps in order:

Step 1: HSP110s exchange ATP for ADP on HSP70s:ADP
Inputs: ATP + HSP70s:ADP
Outputs: HSP70s:ATP + ADP
Takes place in: cytosol
Catalysed by: HSPH1 (PF3D7_0708800), adenyl-nucleotide exchange factor activity
Negative regulators: ST13 tetramer
Where:
  HSP70s:ADP = any of HSPA1A:ADP, HSP13:ADP, HSP14:ADP, HSPA1L:ADP, HSPA2:ADP, HSPA4:ADP, HSPA4L:ADP, HSPA5:ADP, HSPA6:ADP, HSPA7:ADP, HSPA8:ADP, HSPA9:ADP
  HSPA1A:ADP = complex of K7NTP5(2-641), ADP
  HSP13:ADP = complex of Homologues of HSPA13, ADP
  Homologues of HSPA13 = any of K7NTP5(23-471), HSPA13 (PF3D7_0818900)
  HSP14:ADP = complex of Homologues of HSPA14, ADP
  Homologues of HSPA14 = any of K7NTP5(1-509), HSPA14 (PF3D7_0818900)
  HSPA1L:ADP = complex of Homologues of HSPA1L, ADP
  Homologues of HSPA1L = any of K7NTP5(1-641), HSPA1L (PF3D7_0818900)
  HSPA2:ADP = complex of Homologues of HSPA2, ADP
  Homologues of HSPA2 = any of K7NTP5(1-639), HSPA2 (PF3D7_0818900)
  HSPA4:ADP = complex of HSPA4 (PF3D7_0708800), ADP
  HSPA4L:ADP = complex of HSPA4L (PF3D7_0708800), ADP
  HSPA5:ADP = complex of HSPA5 (PF3D7_0917900), ADP
  HSPA6:ADP = complex of Homologues of HSPA6, ADP
  Homologues of HSPA6 = any of K7NTP5(1-643), HSPA6 (PF3D7_0818900)
  HSPA7:ADP = complex of Homologues of HSPA7, ADP
  Homologues of HSPA7 = any of K7NTP5(1-367), HSPA7 (PF3D7_0818900)
  HSPA8:ADP = complex of Homologues of HSPA8, ADP
  Homologues of HSPA8 = any of K7NTP5(2-646), HSPA8 (PF3D7_0818900)
  HSPA9:ADP = complex of HSPA9 (PF3D7_1134000), ADP
  HSP70s:ATP = any of HSPA1A:ATP, HSPA13:ATP, HSPA14:ATP, HSPA1L:ATP, HSPA2:ATP, HSPA4:ATP, HSPA4L:ATP, HSPA5:ATP, HSPA6:ATP, HSPA7:ATP, HSPA8:ATP, HSPA9:ATP
  HSPA1A:ATP = complex of ATP, K7NTP5(2-641)
  HSPA13:ATP = complex of ATP, Homologues of HSPA13
  HSPA14:ATP = complex of ATP, Homologues of HSPA14
  HSPA1L:ATP = complex of Homologues of HSPA1L, ATP
  HSPA2:ATP = complex of Homologues of HSPA2, ATP
  HSPA4:ATP = complex of ATP, HSPA4 (PF3D7_0708800)
  HSPA4L:ATP = complex of HSPA4L (PF3D7_0708800), ATP
  HSPA5:ATP = complex of ATP, HSPA5 (PF3D7_0917900)
  HSPA6:ATP = complex of ATP, Homologues of HSPA6
  HSPA7:ATP = complex of ATP, Homologues of HSPA7
  HSPA8:ATP = complex of ATP, Homologues of HSPA8
  HSPA9:ATP = complex of ATP, HSPA9 (PF3D7_1134000)
  ST13 tetramer = complex of 4 ST13 (PF3D7_0527500)
PMID: 9305631, 8721986, 9873016, 18550409, 7585962
Leads to: step 2

Step 2: HSP40s activate intrinsic ATPase activity of HSP70s in the cytosol
Inputs: HSP70s:ATP + H2O
Outputs: Pi + HSP70s:ADP
Takes place in: cytosol
Catalysed by: DNAJB1,B6,C2,C7, ATPase activator activity
Where:
  DNAJB1,B6,C2,C7 = any of Homologues of DNAJB1, Homologues of DNAJB6, DNAJC2 (PF3D7_1216900)
  Homologues of DNAJB1 = any of A0A143ZY16, DNAJB1 (PF3D7_0201800), DNAJB1 (PF3D7_0213100), Q8I2E1, DNAJB1 (PF3D7_0501100.1)
  Homologues of DNAJB6 = any of DNAJB6 (PF3D7_1330300), DNAJB6 (PF3D7_1211400), DNAJB6 (PF3D7_1002800)
PMID: 15802566, 12974469, 1754405, 10954706, 9920933, 12853476, 1586970

Members (15): A0A143ZY16, K7NTP5, PF3D7_0201800, PF3D7_0213100, PF3D7_0501100.1, PF3D7_0527500, PF3D7_0708800, PF3D7_0818900, PF3D7_0917900, PF3D7_1002800, PF3D7_1134000, PF3D7_1211400, PF3D7_1216900, PF3D7_1330300, Q8I2E1